Organism: Marchantia polymorpha
Source: MapMan bin assignment (MapMan store resource 538)

Genes assigned to this bin (1):
- mapoly0007s0225

MapMan bin: RNA biosynthesis > RNA polymerase II-dependent transcription > transcription co-activation > MEDIATOR complex > head module > component MED30
Identifier: 15.3.4.4.1.10
Parent bin: RNA biosynthesis > RNA polymerase II-dependent transcription > transcription co-activation > MEDIATOR complex > head module
